Phka1
Organism: Rattus norvegicus (translated from human by orthology)
Identifier: A0A096MJF7

Regulation collected from pathway and interaction resources:
1. Phka1 activates Phka1 [HINT, HPRD, HPRD-phos, SIGNOR, iPTMnet; PMID 38548794, 10487978, 18669648, 2108025]
2. Phkg1 (Phosphorylase b kinase gamma catalytic chain, skeletal muscle/heart isoform) acts on Phka1 [HINT, HPRD, PhosphoPoint, PhosphoSite, phosphoELM; PMID 38548794, 10487978, 10937878, 2108025]
3. Prkaa1 (5'-AMP-activated protein kinase catalytic subunit alpha-1) acts on Phka1 [PhosphoSite; PMID 10487978, 10937878, 2108025]
4. Prkaa2 acts on Phka1 [PhosphoSite; PMID 10487978, 10937878, 2108025]
5. Prkaca activates Phka1 [HPRD, PhosphoPoint, PhosphoSite, SIGNOR, iPTMnet, phosphoELM; PMID 2108025, 10487978, 10937878]
6. Prkacb inhibits Phka1 [SIGNOR; PMID 10487978]
7. Signalling regulators without a cited paper, each inhibits Phka1: A0A8I6G7A0, A6KME6, Ppp1ca, Ppp1cb, Ppp1cc, Ppp1r3a, Ppp1r3b [Wang]
8. A0A0G2JSI8 regulates transcription of Phka1 [HTRIdb; PMID 20610535]
9. Foxp3 regulates transcription of Phka1 [HTRIdb; PMID 20554955]
10. Binding partners, no direction known: A0A8I6B409 [HINT, Wang; PMID 33961781, 35271311]; Calm1 [HINT, Wang; PMID 33961781, 35271311]; Calm2 [HINT, Wang; PMID 33961781, 35271311]; Calm2-ps2 [HINT, Wang; PMID 33961781, 35271311]